# RNA processing > mRNA sequestration > mRNA endoribonuclease (G3BP)

Organism: Pisum sativum
Source: MapMan bin assignment (PLAZA 5.0)

Genes assigned to this bin (6):
- Psat3g053920
- Psat6g107720
- Psat0s2539g0040
- Psat7g133680
- Psat3g149680
- Psat4g047640

Identifier: 16.8.1
Parent bin: RNA processing > mRNA sequestration
